Pathway: Glycine, serine and threonine metabolism - Artemia franciscana
KEGG pathway afra00260
Organism: Artemia franciscana (Eukaryotes > Animals > other Arthropods > Crustaceans)
Projected from a reference pathway through KEGG orthologs, so not all of it need apply to this organism.
Only part of this genome's gene assignments is listed here.
Class: Metabolism > Amino acid metabolism

Glycine cleavage system (module M00621, complete in this genome)
1) Glycine + Lipoylprotein <=> [Protein]-S8-aminomethyldihydrolipoyllysine + CO2 (R03425, EC 1.4.4.2). Catalysed by glycine cleavage system P protein (glycine dehydrogenase): 136032855, 136043528.
2) [Protein]-S8-aminomethyldihydrolipoyllysine + Tetrahydrofolate <=> Dihydrolipoylprotein + 5,10-Methylenetetrahydrofolate + Ammonia (R04125, EC 2.1.2.10). Catalysed by glycine cleavage system T protein (aminomethyltransferase): 136032728.
3) Dihydrolipoylprotein => Lipoylprotein. Dihydrolipoylprotein + NAD+ <=> Lipoylprotein + NADH + H+ (R03815, EC 1.8.1.4). Catalysed by dihydrolipoyl dehydrogenase: 136033182.
4) From the substrate of step 2: Glycine + Tetrahydrofolate => Ammonia + 5,10-Methylenetetrahydrofolate. Glycine + Tetrahydrofolate + NAD+ <=> 5,10-Methylenetetrahydrofolate + Ammonia + CO2 + NADH + H+ (R01221, EC 1.4.1.27). Catalysed by glycine cleavage system P protein (glycine dehydrogenase): 136032855, 136043528; dihydrolipoyl dehydrogenase: 136033182; glycine cleavage system T protein (aminomethyltransferase): 136032728.

Cysteine biosynthesis, homocysteine + serine => cysteine (module M00338, complete in this genome)
1) L-Serine + L-Homocysteine => L-Cystathionine. L-Serine + L-Homocysteine <=> L-Cystathionine + H2O (R01290, EC 4.2.1.22). Catalysed by cystathionine beta-synthase: 136029127, 136038896.
2) L-Cystathionine <=> L-Cysteine. L-Cystathionine + H2O <=> L-Cysteine + Ammonia + 2-Oxobutanoate (R01001, EC 4.4.1.1). Catalysed by cystathionine gamma-lyase: Cth (136035009), 136035012.

Further reactions
* Glycine <=> L-Serine. 5,10-Methylenetetrahydrofolate + Glycine + H2O <=> Tetrahydrofolate + L-Serine (R00945, EC 2.1.2.1). Catalysed by glycine hydroxymethyltransferase: 136030105, 136040122.
* L-Serine => Pyruvate. L-Serine <=> Pyruvate + Ammonia (R00220, EC 4.3.1.19). Catalysed by threonine dehydratase: 136041991.
* Betaine aldehyde => Betaine. Betaine aldehyde + NAD+ + H2O <=> Betaine + NADH + 2 H+ (R02565, EC 1.2.1.8). Catalysed by aldehyde dehydrogenase family 7 member A1: Aldh7A1 (136033659).
* Betaine aldehyde => Betaine. Betaine aldehyde + NADP+ + H2O <=> Betaine + NADPH + 2 H+ (R02566, EC 1.2.1.8). Catalysed by aldehyde dehydrogenase family 7 member A1: Aldh7A1.
* L-Threonine <=> Glycine. L-Threonine <=> Glycine + Acetaldehyde (R00751, EC 4.1.2.48). Catalysed by threonine aldolase: 136039217, 136039219.
* Glycine => Glyoxylate. Glycine + H2O + Oxygen <=> Glyoxylate + Ammonia + Hydrogen peroxide (R00366, EC 1.4.3.3). Catalysed by D-amino-acid oxidase: Daao2 (136032985).
* Glycine <=> L-2-Amino-3-oxobutanoic acid. Acetyl-CoA + Glycine <=> CoA + L-2-Amino-3-oxobutanoic acid (R00371, EC 2.3.1.29). Catalysed by glycine C-acetyltransferase: Gcat (136037085).
* Aminoacetone => Methylglyoxal. Aminoacetone + H2O + Oxygen <=> Methylglyoxal + Ammonia + Hydrogen peroxide (R02529, EC 1.4.3.4). Catalysed by monoamine oxidase: 136040190, 136040191.
* Glycine <=> Glyoxylate. Glycine + 2-Oxoglutarate <=> Glyoxylate + L-Glutamate (R00372, EC 2.6.1.44). Catalysed by alanine-glyoxylate transaminase / (R)-3-amino-2-methylpropionate-pyruvate transaminase: 136034635.
* Glycine => 5-Aminolevulinate. Succinyl-CoA + Glycine <=> 5-Aminolevulinate + CoA + CO2 (R00830, EC 2.3.1.37). Catalysed by 5-aminolevulinate synthase: Alas (136031345).
* Glycine <=> L-Allothreonine. L-Allothreonine <=> Glycine + Acetaldehyde (R06171, EC 4.1.2.48). Catalysed by threonine aldolase: 136039217, 136039219.
* L-Threonine => 2-Oxobutanoate. L-Threonine <=> 2-Oxobutanoate + Ammonia (R00996, EC 4.3.1.19). Catalysed by threonine dehydratase: 136041991.
* L-Threonine => L-2-Amino-3-oxobutanoic acid. L-Threonine + NAD+ <=> L-2-Amino-3-oxobutanoic acid + NADH + H+ (R01465, EC 1.1.1.103). Catalysed by threonine 3-dehydrogenase: Tdh (136034999).
* L-Serine => L-Cysteine. L-Serine + Hydrogen sulfide <=> L-Cysteine + H2O (R00891, EC 4.2.1.22). Catalysed by cystathionine beta-synthase: 136029127, 136038896.
* D-Glycerate => 2-Phospho-D-glycerate. D-Glycerate + ATP <=> 2-Phospho-D-glycerate + ADP (R08572, EC 2.7.1.165). Catalysed by glycerate 2-kinase: 136043297; glycerate 2-kinase: 136040955.
* 2-Phospho-D-glycerate <=> 3-Phospho-D-glycerate (R01518, EC 5.4.2.11). Catalysed by 2,3-bisphosphoglycerate-dependent phosphoglycerate mutase: 136029150, 136032254, 136032435, 136032442, 136032445, 136036764, 136040847, 136042592.

Modules complete in this genome
* Cysteine biosynthesis, homocysteine + serine => cysteine (M00338)
* Glycine cleavage system (M00621)
